Polyketide sugar unit biosynthesis - Hymenobacter taeanensis
KEGG pathway hts00523
Organism: Hymenobacter taeanensis (Prokaryotes > Bacteria > Bacteroidota > Hymenobacter)
Projected from a reference pathway through KEGG orthologs, so not all of it need apply to this organism.
Class: Metabolism > Metabolism of terpenoids and polyketides

dTDP-L-Rha biosynthesis, Glc-1P => dTDP-L-Rha (module M00793, complete in this genome):
Step 1: D-Glucose 1-phosphate => dTDP-glucose. dTTP + D-Glucose 1-phosphate <=> Diphosphate + dTDP-glucose (R02328, EC 2.7.7.24). Catalysed by glucose-1-phosphate thymidylyltransferase: HMJ29_04705, rfbA (HMJ29_08185), HMJ29_08875.
Step 2: dTDP-glucose => dTDP-4-oxo-6-deoxy-D-glucose. dTDP-glucose <=> dTDP-4-oxo-6-deoxy-D-glucose + H2O (R06513, EC 4.2.1.46). Catalysed by dTDP-glucose 4,6-dehydratase: rfbB (HMJ29_08175), HMJ29_11580.
Step 3: dTDP-4-oxo-6-deoxy-D-glucose <=> dTDP-4-dehydro-beta-L-rhamnose (R06514, EC 5.1.3.13). Catalysed by dTDP-4-dehydrorhamnose 3,5-epimerase: rfbC (HMJ29_05080).
Step 4: dTDP-4-dehydro-beta-L-rhamnose => dTDP-L-rhamnose. dTDP-L-rhamnose + NADP+ <=> dTDP-4-dehydro-beta-L-rhamnose + NADPH + H+ (R02777, EC 1.1.1.133). Catalysed by dTDP-4-dehydrorhamnose reductase: HMJ29_03210, rfbD (HMJ29_10900).

Compounds on the reference map, across all species:
D-Glucose 1-phosphate; dTDP-4-dehydro-beta-L-rhamnose; dTDP-glucose; dTDP-6-deoxy-beta-L-talose; dTDP-L-rhamnose; dTDP-4-amino-4,6-dideoxy-D-glucose; dTDP-D-glucuronate; dTDP-3,4-dioxo-2,6-dideoxy-D-glucose; dTDP-D-fucose; dTDP-4-dimethylamino-4,6-dideoxy-5-C-methyl-D-allose; dTDP-4-oxo-5-C-methyl-L-rhamnose; dTDP-4-amino-4,6-dideoxy-5-C-methyl-D-allose; dTDP-4-oxo-6-deoxy-D-glucose; dTDP-3-oxo-6-deoxy-D-glucose; dTDP-3-oxo-4,6-dideoxy-D-glucose; dTDP-3-amino-3,4,6-trideoxy-D-glucose; dTDP-D-desosamine; dTDP-6-deoxy-D-allose; dTDP-3-methyl-4-oxo-2,6-dideoxy-L-allose; dTDP-L-mycarose; Maltol; dTDP-L-megosamine; dTDP-L-olivose; dTDP-L-oleandrose; dTDP-4-oxo-2,6-dideoxy-D-glucose; dTDP-3-amino-3,6-dideoxy-D-glucose; dTDP-4-oxo-6-deoxy-D-allose; dTDP-4-oxo-2,6-dideoxy-L-mannose; dTDP-4-oxo-2,6-dideoxy-D-allose; dTDP-D-mycaminose; dTDP-3-amino-2,3,6-trideoxy-4-keto-D-glucose; dTDP-5-dimethyl-L-lyxose; dTDP-3-oxo-2,6-dideoxy-D-glucose; dTDP-2,6-dideoxy-D-kanosamine; dTDP-D-angolosamine; dTDP-4-oxo-2,3,6-trideoxy-D-glucose; dTDP-4-amino-2,3,4,6-tetradeoxy-D-glucose; dTDP-D-forosamine; dTDP-3-methyl-4-oxo-2,6-dideoxy-D-glucose; dTDP-3-amino-3,6-dideoxy-alpha-D-galactopyranose; dTDP-3-dimethylamino-3,6-dideoxy-alpha-D-galactopyranose; dTDP-3-dehydro-6-deoxy-alpha-D-galactopyranose; dTDP-3-acetamido-3,6-dideoxy-alpha-D-galactopyranose; dTDP-alpha-D-fucofuranose; dTDP-3-O-methyl-4-oxo-2,6-dideoxy-L-mannose; dTDP-3-N,N-dimethylamino-2,3,6-trideoxy-4-keto-D-glucose; dTDP-3-N,N-dimethylamino-4-oxo-2,3,6-trideoxy-L-allose; dTDP-4-hydroxyamino-4,6-dideoxy-alpha-D-glucose; dTDP-4-deoxy-4-thio-alpha-D-digitoxose; dTDP-3-O-methyl-beta-L-rhamnose; dTDP-4-oxo-alpha-D-xylose; dTDP-4-oxo-2-deoxy-alpha-D-pentos-2-ene; dTDP-4-oxo-2-deoxy-beta-L-xylose; dTDP-4-amino-2,4-dideoxy-beta-L-xylose; dTDP-4-methylamino-2,4-dideoxy-beta-L-xylose; dTDP-4-ethylamino-3-O-methyl-2,4-dideoxy-L-threo-pentopyranose; dTDP-3-methyl-4-oxo-alpha-D-ribopyranose; dTDP-madurosamine

Modules complete in this genome:
dTDP-L-Rha biosynthesis, Glc-1P => dTDP-L-Rha (M00793)

Related pathways:
Novobiocin biosynthesis; Amino sugar and nucleotide sugar metabolism; Streptomycin biosynthesis
